Propanoate degradation in Pseudohongiella acticola

Class: Organic acid metabolism. Proteins placed by automatic annotation (unreviewed entries).

Member: aconitate hydratase (EC 4.2.1.3); 2-methylisocitrate dehydratase (EC 4.2.1.99). Genes: PHACT_13195 (A0A1E8CGG4)
  citrate = D-threo-isocitrate [RHEA:10336]
  (2S,3R)-3-hydroxybutane-1,2,3-tricarboxylate = 2-methyl-cis-aconitate + H2O [RHEA:17941]
Member: methylisocitrate lyase (EC 4.1.3.30). Genes: prpB (PHACT_02475, A0A1E8CIL9)
  (2S,3R)-3-hydroxybutane-1,2,3-tricarboxylate = pyruvate + succinate [RHEA:16809]
